Ethylene biosynthesis and signaling

Organism: Glycine soja
Source: Plant Reactome R-GSO-5225808

Inferred computationally, by protein orthology, from the curated rice pathway; names of forms and residue numbers follow that pathway's proteins.

Parent pathway: Hormone signaling, transport, and metabolism
Sub-pathways:
- Ethylene biosynthesis from methionine
- Ethylene mediated signaling

Members (sub-pathways included) (39): LOC114367354, LOC114368076, LOC114369695, LOC114371154, LOC114371212, LOC114374628, LOC114375655, LOC114384776, LOC114384777, LOC114384779, LOC114385106, LOC114386448, LOC114390360, LOC114391418, LOC114392269, LOC114393033, LOC114395994, LOC114398200, LOC114399049, LOC114400145, LOC114400152, LOC114402346, LOC114403428, LOC114403802, LOC114407347, LOC114407463, LOC114407745, LOC114408070, LOC114409797, LOC114412203, LOC114412505, LOC114413514, LOC114414798, LOC114417692, LOC114419044, LOC114420206, LOC114422607, LOC114424448, LOC114424467